GMP biosynthesis in Cereibacter changlensis JA139

Class: Purine metabolism. Proteins placed by automatic annotation (unreviewed entries).

Sub-pathway: GMP from XMP (L-Gln route)
Step 1 of 1: GMP synthase (glutamine-hydrolyzing) (EC 6.3.5.2). Genes: guaA (C5F48_01940, A0A2T4K000)
  XMP + L-glutamine + ATP + H2O = GMP + L-glutamate + AMP + diphosphate + 2 H(+) [RHEA:11680]
